Glyoxylate and dicarboxylate metabolism - Rothia aeria
KEGG pathway raj00630
Organism: Rothia aeria (Prokaryotes > Bacteria > Actinomycetota > Rothia)
The steps and any description are KEGG's general ones. This genome's genes are matched to them by orthology.
Class: Metabolism > Carbohydrate metabolism

Reactions
- Propanoyl-CoA => (S)-Methylmalonyl-CoA. ATP + Propanoyl-CoA + HCO3- <=> ADP + Orthophosphate + (S)-Methylmalonyl-CoA (R01859, EC 6.4.1.3). Catalysed by acetyl-CoA/propionyl-CoA/long-chain acyl-CoA carboxylase, biotin carboxylase, biotin carboxyl carrier protein: RA11412_1161; propionyl-CoA/long-chain acyl-CoA carboxylase carboxyl transferase subunit: RA11412_1172.
- Hydrogen peroxide => Oxygen. 2 Hydrogen peroxide <=> Oxygen + 2 H2O (R00009, EC 1.11.1.6). Catalysed by catalase: RA11412_2673.
- Glycine => L-Serine. 5,10-Methylenetetrahydrofolate + Glycine + H2O <=> Tetrahydrofolate + L-Serine (R00945, EC 2.1.2.1). Catalysed by glycine hydroxymethyltransferase: RA11412_1014.
- Glycine => Ammonia. Glycine + Tetrahydrofolate + NAD+ <=> 5,10-Methylenetetrahydrofolate + Ammonia + CO2 + NADH + H+ (R01221, EC 1.4.1.27). Catalysed by glycine cleavage system P protein (glycine dehydrogenase): RA11412_2590; dihydrolipoyl dehydrogenase: RA11412_2234; glycine cleavage system T protein (aminomethyltransferase): RA11412_2589; glycine cleavage system H protein: RA11412_1368.
- 2-Oxoglutarate + Glyoxylate => 2-Hydroxy-3-oxoadipate. 2-Hydroxy-3-oxoadipate + CO2 <=> 2-Oxoglutarate + Glyoxylate (R00474, EC 2.2.1.5). Catalysed by multifunctional 2-oxoglutarate metabolism enzyme: RA11412_2259.
- L-Glutamate => L-Glutamine. ATP + L-Glutamate + Ammonia <=> ADP + Orthophosphate + L-Glutamine (R00253, EC 6.3.1.2). Catalysed by glutamine synthetase: RA11412_1426, RA11412_2245.
- Acetate => Acetyl-CoA. ATP + Acetate + CoA <=> AMP + Diphosphate + Acetyl-CoA (R00235, EC 6.2.1.1). Catalysed by acetyl-CoA synthetase: RA11412_0775.

Modules complete in this genome
- Glycine cleavage system (M00621)
